Lipopolysaccharide biosynthesis in Leptotrichia hofstadii DSM 21651
Subsystem of AGORA2 Leptotrichia hofstadii DSM 21651, a genome-scale metabolic model of Leptotrichia hofstadii DSM 21651, version 2.01. It holds 30 reactions and 14 genes.
Reactions are grouped by the subsystem they have in other AGORA2 strains.

1. 3-deoxy-D-manno-octulosonic-acid 8-phosphate synthease, reversible (KDOPSr), EC 2.5.1.55
   D-Arabinose 5-phosphate + H2O + Phosphoenolpyruvate ⇌ 3-Deoxy-D-manno-octulosonate 8-phosphate + phosphate  (cytoplasm)
   Genes: G402_RS0109085

2. 3-deoxy-manno-octulosonate-8-phosphatase (KDOPP), EC 3.1.3.45
   H2O + 3-Deoxy-D-manno-octulosonate 8-phosphate → 3-Deoxy-D-manno-2-octulosonate + phosphate  (cytoplasm)
   Genes: G402_RS0102390

3. 3-deoxy-manno-octulosonate cytidylyltransferase (KDOCT2), EC 2.7.7.38
   CTP + 3-Deoxy-D-manno-2-octulosonate → CMP-3-deoxy-D-manno-octulosonate + Diphosphate  (cytoplasm)
   Genes: G402_RS0111350

4. 3-deoxy-D-manno-octulosonic acid transferase (CDOSKT), EC 2.4.99.13
   CMP-3-deoxy-D-manno-octulosonate + KDO-lipid IV(A) ⇌ CMP + H+ + KDO(2)-lipid IV(A)  (cytoplasm)
   Genes: G402_RS0112330

5. Endotoxin Synthesis (lauroyl transferase) (EDTXS1), EC 2.3.1.-
   Dodecanoyl-ACP (n-C12:0ACP) + KDO(2)-lipid IV(A) → acyl carrier protein + KDO(2)-lipid IV(A) with laurate  (cytoplasm)
   Genes: G402_RS0102705 or G402_RS0112295

6. Endotoxin Synthesis (myristoyl transferase) (EDTXS2), EC 2.3.1.-
   KDO(2)-lipid IV(A) with laurate + Myristoyl-ACP (n-C14:0ACP) → acyl carrier protein + KDO(2)-lipid (A)  (cytoplasm)

7. heptosyltransferase I (LPS core synthesis) (HEPT1), EC 2.4.1.-
   ADP-L-glycero-D-manno-heptose + KDO(2)-lipid (A) → ADP + H+ + heptosyl-kdo2-lipidA  (cytoplasm)

8. heptosyltransferase II (LPS core synthesis) (HEPT2), EC 2.4.1.-
   ADP-L-glycero-D-manno-heptose + heptosyl-kdo2-lipidA → ADP + H+ + heptosyl-heptosyl-kdo2-lipidA  (cytoplasm)
   Genes: G402_RS0102560 or G402_RS0100330

9. LPS heptose kinase I (LPS core synthesis) (HEPK1), EC 2.7.1.166
   ATP + heptosyl-heptosyl-kdo2-lipidA → ADP + H+ + phospho-heptosyl-heptosyl-kdo2-lipidA  (cytoplasm)

10. heptosyltransferase III (LPS core synthesis) (HEPT3), EC 2.4.1.-
   ADP-L-glycero-D-manno-heptose + phospho-heptosyl-heptosyl-kdo2-lipidA → ADP + H+ + heptosyl-phospho-heptosyl-heptosyl-kdo2-lipidA  (cytoplasm)

11. LPS heptose kinase II (LPS core synthesis) (HEPK2), EC 2.7.1.167
   ATP + heptosyl-phospho-heptosyl-heptosyl-kdo2-lipidA → ADP + H+ + phospho-heptosyl-phospho-heptosyl-heptosyl-kdo2-lipidA  (cytoplasm)

12. 3-deoxy-D-manno-octulosonic acid transferase III (LPS core biosynthesis) (MOAT3C), EC 2.4.99.12
   CMP-3-deoxy-D-manno-octulosonate + phospho-heptosyl-phospho-heptosyl-heptosyl-kdo2-lipidA → CMP + H+ + kdo-phospho-heptosyl-phospho-heptosyl-heptosyl-kdo2-lipidA  (cytoplasm)

13. rhamnosyltransferase I (LPS core biosynthesis) (RHAT1), EC 2.4.1.-
   dTDP-L-rhamnose + kdo-phospho-heptosyl-phospho-heptosyl-heptosyl-kdo2-lipidA → dTDP + H+ + inner core oligosaccharide lipid A (E coli)  (cytoplasm)

14. glucosyltransferase I (LPS core synthesis) (GLCTR1), EC 2.4.1.-
   inner core oligosaccharide lipid A (E coli) + UDPglucose → glucosyl-inner core oligosaccharide lipid A + H+ + UDP  (cytoplasm)

15. galactosyltransferase I (LPS core synthesis) (GALT1), EC 2.4.1.-
   glucosyl-inner core oligosaccharide lipid A + UDPglucose → galactosyl-glucosyl-inner core oligosaccharide lipid A + H+ + UDP  (cytoplasm)

16. glucosyltransferase II (LPS core synthesis) (GLCTR2), EC 2.4.1.-
   galactosyl-glucosyl-inner core oligosaccharide lipid A + UDPglucose → glucosyl-galactosyl-glucosyl-inner core oligosaccharide lipid A + H+ + UDP  (cytoplasm)

17. glucosyltransferase III (LPS core synthesis) (GLCTR3), EC 2.4.1.-
   glucosyl-galactosyl-glucosyl-inner core oligosaccharide lipid A + UDPglucose → glucosyl-glucosyl-galactosyl-glucosyl-inner core oligosaccharide lipid A + H+ + UDP  (cytoplasm)

18. heptosyltransferase IV (LPS core synthesis) (HEPT4), EC 2.4.1.56
   ADP-L-glycero-D-manno-heptose + glucosyl-glucosyl-galactosyl-glucosyl-inner core oligosaccharide lipid A → ADP + core oligosaccharide lipid A + H+  (cytoplasm)

19. 3-deoxy-D-manno-octulosonic acid transferase (MOAT), EC 2.4.99.12
   CMP-3-deoxy-D-manno-octulosonate + 2,3,23-Tetrakis(beta-hydroxymyristoyl)-D-glucosaminyl-1,6-beta-D-glucosamine 1,4-bisphosphate → CMP + H+ + KDO-lipid IV(A)  (cytoplasm)
   Genes: G402_RS0112330

20. sedoheptulose 7-phosphate isomerase (reversible) (S7PIr), EC 5.3.1.-
   Sedoheptulose 7-phosphate ⇌ D-Glycero-D-manno-heptose 7-phosphate  (cytoplasm)

21. D-glycero-D-manno-heptose 7-phosphate kinase (GMHEPK), EC 2.7.1.167, 2.7.7.70
   ATP + D-Glycero-D-manno-heptose 7-phosphate → ADP + D-Glycero-D-manno-heptose 1,7-bisphosphate + H+  (cytoplasm)

22. D-glycero-D-manno-heptose 1,7-bisphosphate phosphatase (GMHEPPA), EC 3.1.3.82, 3.1.3.83
   D-Glycero-D-manno-heptose 1,7-bisphosphate + H2O → D-Glycero-D-manno-heptose 1-phosphate + phosphate  (cytoplasm)
   Genes: G402_RS0102270

23. D-glycero-D-manno-hepose 1-phosphate adenyltransferase (GMHEPAT), EC 2.7.1.167, 2.7.7.70
   ATP + D-Glycero-D-manno-heptose 1-phosphate + H+ → ADP-D-glycero-D-manno-heptose + Diphosphate  (cytoplasm)

24. ADP-D-glycero-D-manno-heptose epimerase (AGMHE), EC 5.1.3.20
   ADP-D-glycero-D-manno-heptose → ADP-L-glycero-D-manno-heptose  (cytoplasm)

25. dTDP-4-dehydrorhamnose reductase, reversible (TDPDRRr), EC 1.1.1.133
   dTDP-4-dehydro-6-deoxy-L-mannose(2-) + H+ + NADPH ⇌ dTDP-L-rhamnose + NADP+  (cytoplasm)
   Genes: G402_RS0102405

26. UDP-3-O-acetylglucosamine deacetylase (UHGADA), EC 3.5.1.108
   H2O + UDP-3-O-(3-hydroxytetradecanoyl)-N-acetylglucosamine → Acetate + UDP-3-O-(3-hydroxytetradecanoyl)-D-glucosamine  (cytoplasm)
   Genes: G402_RS0107470

27. UDP-3-O-(3-hydroxymyristoyl)glucosamine acyltransferase (U23GAAT), EC 2.3.1.191
   (R)-3-Hydroxytetradecanoyl-[acyl-carrier protein] + UDP-3-O-(3-hydroxytetradecanoyl)-D-glucosamine → acyl carrier protein + H+ + UDP-2,3-bis(3-hydroxytetradecanoyl)glucosamine  (cytoplasm)
   Genes: G402_RS0110385

28. Lipid A disaccaride synthase (LPADSS), EC 2.4.1.182
   2,3-Bis(3-hydroxytetradecanoyl)-beta-D-glucosaminyl 1-phosphate + UDP-2,3-bis(3-hydroxytetradecanoyl)glucosamine → H+ + Lipid A Disaccharide + UDP  (cytoplasm)
   Genes: G402_RS0107490

29. Tetraacyldisaccharide 4kinase (TDSK), EC 2.7.1.130
   ATP + Lipid A Disaccharide → ADP + H+ + 2,3,23-Tetrakis(beta-hydroxymyristoyl)-D-glucosaminyl-1,6-beta-D-glucosamine 1,4-bisphosphate  (cytoplasm)
   Genes: G402_RS0104055

30. UDP-sugar hydrolase (USHD), EC 3.6.1.45
   H2O + UDP-2,3-bis(3-hydroxytetradecanoyl)glucosamine → 2 H+ + 2,3-Bis(3-hydroxytetradecanoyl)-beta-D-glucosaminyl 1-phosphate + UMP  (cytoplasm)

Genes: G402_RS0112330, G402_RS0102705, G402_RS0112295, G402_RS0102270, G402_RS0102560, G402_RS0100330, G402_RS0111350, G402_RS0102390, G402_RS0109085, G402_RS0107490, G402_RS0102405, G402_RS0104055, G402_RS0110385, G402_RS0107470